Organism: Pseudarthrobacter psychrotolerans. Proteins placed by automatic annotation (unreviewed entries).

Sub-pathway: L-glutamate from L-proline
Step 1 of 2: proline dehydrogenase (EC 1.5.5.2). Genes: GU243_03120 (A0A6P1NJE3)
  L-proline + a quinone = (S)-1-pyrroline-5-carboxylate + a quinol + H(+) [RHEA:23784]
Step 2 of 2: L-glutamate gamma-semialdehyde dehydrogenase (EC 1.2.1.88). Genes: pruA (GU243_03110, A0A6P1NF34)
  L-glutamate 5-semialdehyde + NAD(+) + H2O = L-glutamate + NADH + 2 H(+) [RHEA:30235]

Pathway: L-proline degradation into L-glutamate (amino-acid degradation) in Pseudarthrobacter psychrotolerans.
